A KEGG organism pathway
Organism: Companilactobacillus allii (Prokaryotes > Bacteria > Bacilli > Companilactobacillus)
Projected from a reference pathway through KEGG orthologs, so not all of it need apply to this organism.
Only part of this genome's gene assignments is listed here.

Reaction sequence 1:
Step 1: Dimethylallyl diphosphate + Isopentenyl diphosphate => Geranyl diphosphate. Dimethylallyl diphosphate + Isopentenyl diphosphate <=> Diphosphate + Geranyl diphosphate (R01658, EC 2.5.1.1). Catalysed by geranylgeranyl diphosphate synthase, type II: BTM29_08460.
Step 2: Geranyl diphosphate + Isopentenyl diphosphate => trans,trans-Farnesyl diphosphate. Geranyl diphosphate + Isopentenyl diphosphate <=> Diphosphate + trans,trans-Farnesyl diphosphate (R02003, EC 2.5.1.10). Catalysed by geranylgeranyl diphosphate synthase, type II: BTM29_08460.
Step 3: trans,trans-Farnesyl diphosphate + Isopentenyl diphosphate => Geranylgeranyl diphosphate. trans,trans-Farnesyl diphosphate + Isopentenyl diphosphate <=> Diphosphate + Geranylgeranyl diphosphate (R02061, EC 2.5.1.29). Catalysed by geranylgeranyl diphosphate synthase, type II: BTM29_08460.

Further reactions:
(R)-Mevalonate => (R)-5-Phosphomevalonate. ATP + (R)-Mevalonate <=> ADP + (R)-5-Phosphomevalonate (R02245, EC 2.7.1.36). Catalysed by mevalonate kinase: BTM29_09700.
(R)-5-Phosphomevalonate => (R)-5-Diphosphomevalonate. ATP + (R)-5-Phosphomevalonate <=> ADP + (R)-5-Diphosphomevalonate (R03245, EC 2.7.4.2). Catalysed by phosphomevalonate kinase: BTM29_09690.

The pathway described above: Terpenoid backbone biosynthesis - Companilactobacillus allii
KEGG pathway lalw00900
Class: Metabolism > Metabolism of terpenoids and polyketides

Terpenoids, also known as isoprenoids, are a large class of natural products consisting of isoprene (C5) units. There are two biosynthetic pathways, the mevalonate pathway and the non-mevalonate pathway or the MEP/DOXP pathway, for the terpenoid building blocks: isopentenyl diphosphate (IPP) and dimethylallyl diphosphate (DMAPP). The action of prenyltransferases then generates higher-order building blocks: geranyl diphosphate (GPP), farsenyl diphosphate (FPP), and geranylgeranyl diphosphate (GGPP), which are the precursors of monoterpenoids (C10), sesquiterpenoids (C15), and diterpenoids (C20), respectively. Condensation of these building blocks gives rise to the precursors of sterols (C30) and carotenoids (C40). The MEP/DOXP pathway is absent in higher animals and fungi, but in green plants the MEP/DOXP and mevalonate pathways co-exist in separate cellular compartments. The MEP/DOXP pathway, operating in the plastids, is responsible for the formation of essential oil monoterpenes and linalyl acetate, some sesquiterpenes, diterpenes, and carotenoids and phytol. The mevalonate pathway, operating in the cytosol, gives rise to triterpenes, sterols, and most sesquiterpenes.
